Organism: Manihot esculenta
Source: MapMan bin assignment (MapMan store resource 540)

Genes assigned to this bin (2):
- LOC110616589 (autophagy-related protein 11)
- manes.14g113300

MapMan bin: Protein homeostasis > autophagy > initiation complex > multifunctional scaffold component ATG11
Identifier: 19.3.1.3
Parent bin: Protein homeostasis > autophagy > initiation complex
